Alginate biosynthesis in Spirosoma oryzae

Class: Glycan biosynthesis. Proteins placed by automatic annotation (unreviewed entries).

Other members. Genes: CLV58_102283 (A0A2T0TIJ2), CLV58_102284 (A0A2T0TIT0)
